Pyridoxine 5'-phosphate biosynthesis in Orycteropus afer afer

Class: Cofactor biosynthesis. Proteins placed by automatic annotation (unreviewed entries).

Sub-pathway: pyridoxine 5'-phosphate from D-erythrose 4-phosphate
Step 3 of 5: phosphoserine transaminase (EC 2.6.1.52). Genes: PSAT1 (A0A8B6ZMB4)
  O-phospho-L-serine + 2-oxoglutarate = 3-phosphooxypyruvate + L-glutamate [RHEA:14329]
